Organism: Miscanthus sinensis
Source: MapMan bin assignment (PLAZA 5.0)

Genes assigned to this bin (7):
Misin16G002200 Misin17G017400 Misin16G013500 Misin19G171500 Misin02G487300 Misin18G173600 Misin01G508600

MapMan bin: Solute transport > carrier-mediated transport > DMT superfamily > NST-TPT group > nucleotide sugar transporter (UTR1/5)
Identifier: 24.2.1.1.5
Parent bin: Solute transport > carrier-mediated transport > DMT superfamily > NST-TPT group
